# Galactose metabolism - Labilibaculum antarcticum
KEGG pathway mbas00052
Organism: Labilibaculum antarcticum (Prokaryotes > Bacteria > Bacteroidota > Labilibaculum)
Projected from a reference pathway through KEGG orthologs, so not all of it need apply to this organism.
Class: Metabolism > Carbohydrate metabolism

Galactose degradation, Leloir pathway, galactose => alpha-D-glucose-1P (module M00632, complete in this genome):
Step 1: D-Galactose <=> alpha-D-Galactose (R10619, EC 5.1.3.3). Catalysed by aldose 1-epimerase: ALGA_0547, ALGA_0710, ALGA_1950.
Step 2: alpha-D-Galactose => alpha-D-Galactose 1-phosphate. ATP + alpha-D-Galactose <=> ADP + alpha-D-Galactose 1-phosphate (R01092, EC 2.7.1.6). Catalysed by galactokinase: ALGA_1948.
Step 3: alpha-D-Galactose 1-phosphate + UDP-glucose <=> UDP-alpha-D-galactose + D-Glucose 1-phosphate. UDP-glucose + alpha-D-Galactose 1-phosphate <=> D-Glucose 1-phosphate + UDP-alpha-D-galactose (R00955, EC 2.7.7.12). Catalysed by UDPglucose--hexose-1-phosphate uridylyltransferase: ALGA_1946.
Step 4: UDP-alpha-D-galactose <=> UDP-glucose. UDP-glucose <=> UDP-alpha-D-galactose (R00291, EC 5.1.3.2). Catalysed by UDP-glucose 4-epimerase: ALGA_0440, ALGA_0561, ALGA_1254, ALGA_1947.

Further reactions:
  D-Tagatose 6-phosphate <=> D-Tagatose 1,6-bisphosphate. D-Tagatose 6-phosphate + ATP <=> D-Tagatose 1,6-bisphosphate + ADP (R03236, EC 2.7.1.11). Catalysed by 6-phosphofructokinase 1: ALGA_1271; ATP-dependent phosphofructokinase / diphosphate-dependent phosphofructokinase: ALGA_0158, ALGA_2696, ALGA_3699.
  D-Tagatose 6-phosphate <=> D-Tagatose 1,6-bisphosphate. CTP + D-Tagatose 6-phosphate <=> CDP + D-Tagatose 1,6-bisphosphate (R03237, EC 2.7.1.11). Catalysed by 6-phosphofructokinase 1: ALGA_1271.
  D-Tagatose 6-phosphate <=> D-Tagatose 1,6-bisphosphate. UTP + D-Tagatose 6-phosphate <=> UDP + D-Tagatose 1,6-bisphosphate (R03238, EC 2.7.1.11). Catalysed by 6-phosphofructokinase 1: ALGA_1271.
  D-Tagatose 6-phosphate <=> D-Tagatose 1,6-bisphosphate. ITP + D-Tagatose 6-phosphate <=> IDP + D-Tagatose 1,6-bisphosphate (R03239, EC 2.7.1.11). Catalysed by 6-phosphofructokinase 1: ALGA_1271.
  Lactose => alpha-D-Glucose + D-Galactose. Lactose + H2O <=> alpha-D-Glucose + D-Galactose (R01678, EC 3.2.1.23). Catalysed by beta-galactosidase: ALGA_0066, ALGA_0085, ALGA_0093, ALGA_0306, ALGA_0415, ALGA_0432, ALGA_0433, ALGA_0448, ALGA_0450, ALGA_0687, ALGA_0693, ALGA_0695, ALGA_0697, ALGA_0699, ALGA_0920, ALGA_0929, ALGA_2074, ALGA_2226, ALGA_2428, ALGA_2775, ALGA_2816, ALGA_2873, ALGA_3445, ALGA_4106, ALGA_4182.
  alpha-D-Glucose <=> alpha-D-Glucose 6-phosphate. ATP + alpha-D-Glucose <=> ADP + alpha-D-Glucose 6-phosphate (R01786, EC 2.7.1.2). Catalysed by glucokinase: ALGA_0460, ALGA_0563, ALGA_1601, ALGA_1795, ALGA_2990, ALGA_4420.
  Galactan => D-Galactose. Galactan + H2O <=> D-Galactose + Galactan (R01105, EC 3.2.1.23). Catalysed by beta-galactosidase: ALGA_0066, ALGA_0085, ALGA_0093, ALGA_0306, ALGA_0415, ALGA_0432, ALGA_0433, ALGA_0448, ALGA_0450, ALGA_0687, ALGA_0693, ALGA_0695, ALGA_0697, ALGA_0699, ALGA_0920, ALGA_0929, ALGA_2074, ALGA_2226, ALGA_2428, ALGA_2775, ALGA_2816, ALGA_2873, ALGA_3445, ALGA_4106, ALGA_4182.
  alpha-D-Galactosyl-(1->3)-1D-myo-inositol <=> D-Galactose + myo-Inositol. alpha-D-Galactosyl-(1->3)-1D-myo-inositol + H2O <=> myo-Inositol + D-Galactose (R01194, EC 3.2.1.22). Catalysed by alpha-galactosidase: ALGA_0682.
  Raffinose => Sucrose. Raffinose + H2O <=> D-Galactose + Sucrose (R01103, EC 3.2.1.22). Catalysed by alpha-galactosidase: ALGA_0682.
  Sucrose => D-Glucose + D-Fructose. Sucrose + H2O <=> D-Fructose + D-Glucose (R00801, EC 3.2.1.20). Catalysed by alpha-glucosidase: ALGA_0400, ALGA_4111.
  Melibiose => D-Galactose + D-Glucose. Melibiose + H2O <=> D-Galactose + D-Glucose (R01101, EC 3.2.1.22). Catalysed by alpha-galactosidase: ALGA_0682.
  Stachyose => D-Galactose + Raffinose. Stachyose + H2O <=> Raffinose + D-Galactose (R03634, EC 3.2.1.22). Catalysed by alpha-galactosidase: ALGA_0682.
  D-Gal alpha 1->6D-Gal alpha 1->6D-Glucose => Melibiose + D-Galactose. D-Gal alpha 1->6D-Gal alpha 1->6D-Glucose + H2O <=> D-Galactose + Melibiose (R05549, EC 3.2.1.22). Catalysed by alpha-galactosidase: ALGA_0682.
  D-Glucose 1-phosphate <=> alpha-D-Glucose 6-phosphate (R00959, EC 5.4.2.2). Catalysed by phosphoglucomutase: ALGA_3052.
  3-beta-D-Galactosyl-sn-glycerol <=> Glycerol + D-Galactose. 3-beta-D-Galactosyl-sn-glycerol + H2O <=> D-Galactose + Glycerol (R01104, EC 3.2.1.22). Catalysed by alpha-galactosidase: ALGA_0682.
  Epimelibiose <=> D-Mannose + D-Galactose. Epimelibiose + H2O <=> D-Mannose + D-Galactose (R01329, EC 3.2.1.22). Catalysed by alpha-galactosidase: ALGA_0682.
  Melibiitol <=> D-Sorbitol + D-Galactose. Melibiitol + H2O <=> D-Sorbitol + D-Galactose (R02926, EC 3.2.1.22). Catalysed by alpha-galactosidase: ALGA_0682.
  Links 3,6-Anhydrogalactose and 3,6-Anhydro-D-galactonate. 3,6-Anhydrogalactose + NAD+ + H2O <=> 3,6-Anhydro-D-galactonate + NADH + H+ (R13756, EC 1.2.1.-). Catalysed by 3,6-anhydro-D-galactose dehydrogenase: ALGA_2222.
  Links 3,6-Anhydrogalactose and 3,6-Anhydro-D-galactonate. 3,6-Anhydrogalactose + NADP+ + H2O <=> 3,6-Anhydro-D-galactonate + NADPH + H+ (R13757, EC 1.2.1.-). Catalysed by 3,6-anhydro-D-galactose dehydrogenase: ALGA_2222.

Modules complete in this genome:
  Galactose degradation, Leloir pathway, galactose => alpha-D-glucose-1P (M00632)
  UDP-Gal biosynthesis, Gal => UDP-Gal (M00554)
